A KEGG organism pathway
Organism: Dactylosporangium roseum (Prokaryotes > Bacteria > Actinomycetota > Dactylosporangium)
Projected from a reference pathway through KEGG orthologs, so not all of it need apply to this organism.
Only part of this genome's gene assignments is listed here.

[Reactions]
  (1R,6R)-6-Hydroxy-2-succinylcyclohexa-2,4-diene-1-carboxylate => 2-Succinylbenzoate. 2-Succinylbenzoate + H2O <=> (1R,6R)-6-Hydroxy-2-succinylcyclohexa-2,4-diene-1-carboxylate (R04031, EC 4.2.1.113). Catalysed by o-succinylbenzoate synthase: menC (Drose_27445).
  2-Methoxy-6-all-trans-polyprenyl-1,4-benzoquinol => 5-Methoxy-2-methyl-3-(all-trans-polyprenyl)benzene-1,4-diol. S-Adenosyl-L-methionine + 2-Methoxy-6-all-trans-polyprenyl-1,4-benzoquinol <=> S-Adenosyl-L-homocysteine + 5-Methoxy-2-methyl-3-(all-trans-polyprenyl)benzene-1,4-diol (R09737, EC 2.1.1.201). Catalysed by demethylmenaquinone methyltransferase / 2-methoxy-6-polyprenyl-1,4-benzoquinol methylase: Drose_00945.
  Demethylmenaquinol => Menaquinol. Demethylmenaquinol + S-Adenosyl-L-methionine <=> Menaquinol + S-Adenosyl-L-homocysteine (R09736, EC 2.1.1.163). Catalysed by demethylmenaquinone methyltransferase / 2-methoxy-6-polyprenyl-1,4-benzoquinol methylase: Drose_00945.
  4-Hydroxy-3-polyprenylbenzoate => 2-Polyprenylphenol. 2-Polyprenylphenol + CO2 <=> 4-Hydroxy-3-polyprenylbenzoate (R04985, EC 4.1.1.98). Catalysed by 4-hydroxy-3-polyprenylbenzoate decarboxylase: Drose_00675; flavin prenyltransferase: Drose_00680.
  3-[(1-Carboxyvinyl)oxy]benzoate => 6-Amino-6-deoxyfutalosine. S-Adenosyl-L-methionine + 3-[(1-Carboxyvinyl)oxy]benzoate + H2O <=> 6-Amino-6-deoxyfutalosine + L-Methionine + HCO3- (R10667, EC 2.5.1.120). Catalysed by aminodeoxyfutalosine synthase: mqnE (Drose_00715).
  Dehypoxanthine futalosine => Cyclic dehypoxanthine futalosine. Dehypoxanthine futalosine + S-Adenosyl-L-methionine <=> Cyclic dehypoxanthine futalosine + 5'-Deoxyadenosine + L-Methionine (R08588, EC 1.21.98.1). Catalysed by cyclic dehypoxanthinyl futalosine synthase: mqnC (Drose_00940).
  3-(4-Hydroxyphenyl)pyruvate => Homogentisate. 3-(4-Hydroxyphenyl)pyruvate + Oxygen <=> Homogentisate + CO2 (R02521, EC 1.13.11.27). Catalysed by 4-hydroxyphenylpyruvate dioxygenase: hppD (Drose_01420).
  2-Polyprenyl-6-methoxy-1,4-benzoquinone + S-Adenosyl-L-methionine <=> 2-Polyprenyl-3-methyl-6-methoxy-1,4-benzoquinone + S-Adenosyl-L-homocysteine (R08774). Catalysed by demethylmenaquinone methyltransferase / 2-methoxy-6-polyprenyl-1,4-benzoquinol methylase: Drose_00945.

The pathway described above: Ubiquinone and other terpenoid-quinone biosynthesis - Dactylosporangium roseum
KEGG pathway dros00130
Class: Metabolism > Metabolism of cofactors and vitamins
